Organism: Polymorphospora rubra NBRC 101157, genome GCF_018324255.1 (Actinomycetota); 10 of 14 orthologous groups of one pathway present.

- GlnS, Glutamyl-tRNA synthetase (COG0008; EC 6.1.1.17): Prubr_RS02895 (WP_212821364.1, 469 aa), Prubr_RS32610 (WP_212819054.1, 551 aa)
  tRNA(Glu) + L-glutamate + ATP = L-glutamyl-tRNA(Glu) + AMP + diphosphate
- HemA, Glutamyl-tRNA reductase (COG0373; EC 1.2.1.70): Prubr_RS15585 (WP_212826100.1, 434 aa)
  (S)-4-amino-5-oxopentanoate + tRNA(Glu) + NADP(+) = L-glutamyl-tRNA(Glu) + NADPH + H(+)
- HemL, Glutamate-1-semialdehyde aminotransferase (COG0001; EC 5.4.3.8): Prubr_RS10925 (WP_212824569.1, 446 aa)
  (S)-4-amino-5-oxopentanoate = 5-aminolevulinate
- HemB, Delta-aminolevulinic acid dehydratase (porphobilinogen synthase) (COG0113; EC 4.2.1.24): Prubr_RS15600 (WP_212826106.1, 327 aa)
  2 5-aminolevulinate = porphobilinogen + 2 H2O + H(+)
- HemC, Porphobilinogen deaminase (COG0181; EC 2.5.1.61): Prubr_RS15590 (WP_212826102.1, 309 aa)
  4 porphobilinogen + H2O = hydroxymethylbilane + 4 NH4(+)
- HemD, Uroporphyrinogen-III synthase (COG1587; EC 4.2.1.75): Prubr_RS04625 (WP_212821969.1, 369 aa), Prubr_RS07565 (WP_212822925.1, 362 aa), Prubr_RS15595 (WP_212826104.1, 526 aa)
  hydroxymethylbilane = uroporphyrinogen III + H2O
- HemN, Coproporphyrinogen III oxidase, SAM-dependent (COG0635; EC 1.3.98.3): Prubr_RS03985 (WP_212821767.1, 407 aa), Prubr_RS36585 (WP_246568203.1, 476 aa)
  coproporphyrinogen III + 2 S-adenosyl-L-methionine = protoporphyrinogen IX + 2 5'-deoxyadenosine + 2 L-methionine + 2 CO2
- HemY, Protoporphyrinogen IX oxidase (COG1232; EC 1.3.3.4): Prubr_RS02540 (WP_212821205.1, 492 aa), Prubr_RS20670 (WP_212816564.1, 476 aa)
  protoporphyrinogen IX + 3 O2 = protoporphyrin IX + 3 H2O2
- HemH, Protoheme ferro-lyase (ferrochelatase) (COG0276; EC 4.99.1.1): Prubr_RS00855 (WP_212820659.1, 345 aa)
- CysG2, Siroheme synthase (precorrin-2 oxidase/ferrochelatase domain) (COG1648; EC 1.3.1.76): Prubr_RS04430 (WP_212821906.1, 444 aa)
  precorrin-2 + NAD(+) = sirohydrochlorin + NADH + 2 H(+)
Not found in this genome: HemE (COG0407), HemF (COG0408), FldA (COG0716), HemJ (COG1981)

Pathway or system: Heme biosynthesis.
